Pathway: Xylene degradation - Halobacillus amylolyticus
KEGG pathway hamy00622
Organism: Halobacillus amylolyticus (Prokaryotes > Bacteria > Bacilli > Halobacillus)
The steps and any description are KEGG's general ones. This genome's genes are matched to them by orthology.
Class: Metabolism > Xenobiotics biodegradation and metabolism

[Reactions]
4-Methylcatechol => 2-Hydroxy-5-methyl-cis,cis-muconic semialdehyde. 4-Methylcatechol + Oxygen <=> 2-Hydroxy-5-methyl-cis,cis-muconic semialdehyde (R05295, EC 1.13.11.2). Catalysed by catechol 2,3-dioxygenase: MUO15_10955.
2-Hydroxy-5-methyl-cis,cis-muconate <=> 2-Oxo-5-methyl-cis-muconate (R05389, EC 5.3.2.6). Catalysed by 4-oxalocrotonate tautomerase: MUO15_16660.
2,3-Dihydroxytoluene => 2-Hydroxy-6-keto-2,4-heptadienoate. 2,3-Dihydroxytoluene + Oxygen <=> 2-Hydroxy-6-keto-2,4-heptadienoate (R04089, EC 1.13.11.2). Catalysed by catechol 2,3-dioxygenase: MUO15_10955.
